Galactose metabolism in Oxalicibacterium faecigallinarum

Class: Carbohydrate metabolism. Proteins placed by automatic annotation (unreviewed entries).

Member: UDP-glucose 4-epimerase (EC 5.1.3.2). Genes: GCM10008066_16250 (A0A8J3F195)
  UDP-alpha-D-glucose = UDP-alpha-D-galactose [RHEA:22168]
